Organism: Marinitoga hydrogenitolerans DSM 16785. Proteins placed by automatic annotation (unreviewed entries).

Member: acyl phosphate:glycerol-3-phosphate acyltransferase (EC 2.3.1.275). Genes: plsY (SAMN02745164_02055, A0A1M4ZZ69)
  an acyl phosphate + sn-glycerol 3-phosphate = a 1-acyl-sn-glycero-3-phosphate + phosphate [RHEA:34075]
Member: phosphate acyltransferase (EC 2.3.1.274). Genes: plsX (SAMN02745164_01299, A0A1M4WZH8)
  a fatty acyl-[ACP] + phosphate = an acyl phosphate + holo-[ACP] [RHEA:42292]

Pathway: phospholipid metabolism (lipid metabolism) in Marinitoga hydrogenitolerans DSM 16785.
